Pyruvate metabolism in Actinoplanes utahensis NRRL 12052
Subsystem of EMBL GEMs Actinoplanes utahensis NRRL 12052, a genome-scale metabolic model of Actinoplanes utahensis NRRL 12052. It holds 12 reactions and 15 genes.
The model file names no subsystems; reactions are grouped by the subsystem or pathway that their identifiers have in BiGG, VMH, KEGG or MetaCyc, so a group may be only a fragment of its pathway.

reaction | equation | compartment | EC | gene rule | PMID
Acetate kinase | Acetate + ATP ⇌ Acetyl phosphate + ADP | cytosol | 2.7.2.15 | WP_043524662.1 | -
Phosphotransacetylase | Acetyl-CoA + Phosphate ⇌ Acetyl phosphate + CoA | cytosol | 2.3.1.8 | WP_043524663.1 | -
Acetyl-CoA synthetase | Acetate + ATP + CoA → Acetyl-CoA + AMP + Diphosphate | cytosol | 6.2.1.1 | WP_043522038.1 or WP_043522750.1 | -
Acetaldehyde dehydrogenase (acetylating) | Acetaldehyde + CoA + NAD+ ⇌ Acetyl-CoA + H+ + NADH | cytosol | 1.2.1.10 | WP_043522156.1 or WP_043525677.1 | -
Acetaldehyde dehydrogenase | Acetyl-CoA + 2 H+ + 2 NADH → CoA + Ethanol + 2 NAD+ | cytosol | - | WP_043522156.1 | -
Alcohol dehydrogenase (ethanol) | Ethanol + NAD+ ⇌ Acetaldehyde + H+ + NADH | cytosol | 1.1.1.71 | WP_043522156.1 or WP_043525552.1 or WP_043529708.1 or WP_083999061.1 or WP_084000141.1 | -
D-Lactaldehyde NAD+ oxidoreductase (glutathione-formylating) | Reduced glutathione + D-Lactaldehyde + NAD+ ⇌ H+ + (R)-S-Lactoylglutathione + NADH | cytosol | - | WP_043523671.1 or WP_043525552.1 | -
Pyruvate formate lyase | CoA + Pyruvate → Acetyl-CoA + Formate | cytosol | 2.3.1.54 | WP_043522347.1 | -
Pyruvate flavodoxin oxidoreductase | CoA + H+ + Pyruvate + Flavodoxin (oxidized) - obsolete → Acetyl-CoA + CO2 + Flavodoxin (reduced) - obsolete | cytosol | 1.2.7.-, 1.2.7.1 | WP_043533778.1 and WP_052163746.1 | -
Pyruvate synthase | CoA + 2 Flavodoxin semi oxidized + Pyruvate → Acetyl-CoA + CO2 + 2 Flavodoxin reduced + H+ | cytosol | - | - | -
Pyruvate Oxidase (2) | H+ + H2O + 1.5 O2 + Phosphate + Pyruvate → Acetyl phosphate + CO2 + 2 Hydrogen peroxide | cytosol | - | WP_043525331.1 | -
Pyruvate decarboxylase | H+ + Pyruvate → Acetaldehyde + CO2 | cytosol | 4.1.1.1 | WP_043525552.1 | -